Pyridoxine 5'-phosphate biosynthesis in Leeuwenhoekiella blandensis MED217

Class: Cofactor biosynthesis. Proteins placed by automatic annotation (unreviewed entries).

Sub-pathway: pyridoxine 5'-phosphate from D-erythrose 4-phosphate
Step 3 of 5: phosphoserine transaminase (EC 2.6.1.52). Genes: serC (MED217_11124, A3XM21)
  4-(phosphooxy)-L-threonine + 2-oxoglutarate = (R)-3-hydroxy-2-oxo-4-phosphooxybutanoate + L-glutamate [RHEA:16573]
  O-phospho-L-serine + 2-oxoglutarate = 3-phosphooxypyruvate + L-glutamate [RHEA:14329]
Step 5 of 5: pyridoxine 5'-phosphate synthase (EC 2.6.99.2). Genes: pdxJ (MED217_16205, A3XHZ2)
  3-amino-2-oxopropyl phosphate + 1-deoxy-D-xylulose 5-phosphate = pyridoxine 5'-phosphate + phosphate + 2 H2O + H(+) [RHEA:15265]
